Pathway: O-Antigen nucleotide sugar biosynthesis - Methylophaga thalassica
KEGG pathway mtha00541
Organism: Methylophaga thalassica (Prokaryotes > Bacteria > other Gammaproteobacteria > Methylophaga)
The steps and any description are KEGG's general ones. This genome's genes are matched to them by orthology.
Class: Metabolism > Glycan biosynthesis and metabolism

[CMP-KDO biosynthesis, ribulose-5P => CMP-KDO (module M00063, complete in this genome)]
1. D-Ribulose 5-phosphate <=> D-Arabinose 5-phosphate. D-Arabinose 5-phosphate <=> D-Ribulose 5-phosphate (R01530, EC 5.3.1.13). Catalysed by arabinose-5-phosphate isomerase: VSX76_14810.
2. D-Arabinose 5-phosphate => 3-Deoxy-D-manno-octulosonate 8-phosphate. 3-Deoxy-D-manno-octulosonate 8-phosphate + Orthophosphate <=> Phosphoenolpyruvate + D-Arabinose 5-phosphate + H2O (R03254, EC 2.5.1.55). Catalysed by 2-dehydro-3-deoxyphosphooctonate aldolase (KDO 8-P synthase): kdsA (VSX76_07770).
3. 3-Deoxy-D-manno-octulosonate 8-phosphate => 3-Deoxy-D-manno-octulosonate. 3-Deoxy-D-manno-octulosonate 8-phosphate + H2O <=> 3-Deoxy-D-manno-octulosonate + Orthophosphate (R03350, EC 3.1.3.45). Catalysed by 3-deoxy-D-manno-octulosonate 8-phosphate phosphatase (KDO 8-P phosphatase): kdsC (VSX76_14815).
4. 3-Deoxy-D-manno-octulosonate => CMP-3-deoxy-D-manno-octulosonate. CTP + 3-Deoxy-D-manno-octulosonate <=> Diphosphate + CMP-3-deoxy-D-manno-octulosonate (R03351, EC 2.7.7.38). Catalysed by 3-deoxy-manno-octulosonate cytidylyltransferase (CMP-KDO synthetase): kdsB (VSX76_13800).

[ADP-LDmanHep biosynthesis, sedoheptulose-7P => ADP-LDmanHep (module M00064, complete in this genome)]
1. Sedoheptulose 7-phosphate <=> D-glycero-beta-D-manno-Heptose 7-phosphate (R05645, EC 5.3.1.28). Catalysed by D-sedoheptulose 7-phosphate isomerase: VSX76_04150.
2. D-glycero-beta-D-manno-Heptose 7-phosphate => D-glycero-beta-D-manno-Heptose 1,7-bisphosphate. ATP + D-glycero-beta-D-manno-Heptose 7-phosphate <=> ADP + D-glycero-beta-D-manno-Heptose 1,7-bisphosphate (R05646, EC 2.7.1.167). Catalysed by D-beta-D-heptose 7-phosphate kinase / D-beta-D-heptose 1-phosphate adenosyltransferase: hldE (VSX76_04135).
3. D-glycero-beta-D-manno-Heptose 1,7-bisphosphate => D-glycero-beta-D-manno-Heptose 1-phosphate. D-glycero-beta-D-manno-Heptose 1,7-bisphosphate + H2O <=> D-glycero-beta-D-manno-Heptose 1-phosphate + Orthophosphate (R05647, EC 3.1.3.82). Catalysed by D-glycero-D-manno-heptose 1,7-bisphosphate phosphatase: gmhB (VSX76_03905).
4. D-glycero-beta-D-manno-Heptose 1-phosphate => ADP-D-glycero-beta-D-manno-heptose. ATP + D-glycero-beta-D-manno-Heptose 1-phosphate <=> Diphosphate + ADP-D-glycero-beta-D-manno-heptose (R05644, EC 2.7.7.70). Catalysed by D-beta-D-heptose 7-phosphate kinase / D-beta-D-heptose 1-phosphate adenosyltransferase: hldE.
5. ADP-D-glycero-beta-D-manno-heptose <=> ADP-L-glycero-beta-D-manno-heptose (R05176, EC 5.1.3.20). Catalysed by ADP-L-glycero-D-manno-heptose 6-epimerase: VSX76_04525.

[dTDP-L-Rha biosynthesis, Glc-1P => dTDP-L-Rha (module M00793, complete in this genome)]
1. D-Glucose 1-phosphate => dTDP-glucose. dTTP + D-Glucose 1-phosphate <=> Diphosphate + dTDP-glucose (R02328, EC 2.7.7.24). Catalysed by glucose-1-phosphate thymidylyltransferase: rfbA (VSX76_05655).
2. dTDP-glucose => dTDP-4-oxo-6-deoxy-D-glucose. dTDP-glucose <=> dTDP-4-oxo-6-deoxy-D-glucose + H2O (R06513, EC 4.2.1.46). Catalysed by dTDP-glucose 4,6-dehydratase: rfbB (VSX76_05650).
3. dTDP-4-oxo-6-deoxy-D-glucose <=> dTDP-4-dehydro-beta-L-rhamnose (R06514, EC 5.1.3.13). Catalysed by dTDP-4-dehydrorhamnose 3,5-epimerase: rfbC (VSX76_05660).
4. dTDP-4-dehydro-beta-L-rhamnose => dTDP-L-rhamnose. dTDP-L-rhamnose + NADP+ <=> dTDP-4-dehydro-beta-L-rhamnose + NADPH + H+ (R02777, EC 1.1.1.133). Catalysed by dTDP-4-dehydrorhamnose reductase: rfbD (VSX76_05665).

[UDP-QuiNAc biosynthesis, UDP-GlcNAc => UDP-QuiNAc (module M01009, complete in this genome)]
1. UDP-N-acetyl-alpha-D-glucosamine => UDP-2-acetamido-4-dehydro-2,6-dideoxyglucose. UDP-N-acetyl-alpha-D-glucosamine <=> UDP-2-acetamido-4-dehydro-2,6-dideoxyglucose + H2O (R10266, EC 4.2.1.135). Catalysed by UDP-N-acetylglucosamine 4,6-dehydratase: VSX76_05670.
2. UDP-2-acetamido-4-dehydro-2,6-dideoxyglucose => UDP-2-acetamido-2,6-dideoxy-alpha-D-glucose. UDP-2-acetamido-4-dehydro-2,6-dideoxyglucose + NADPH + H+ <=> UDP-2-acetamido-2,6-dideoxy-alpha-D-glucose + NADP+ (R12556, EC 1.1.1.426). Catalysed by UDP-N-acetyl-alpha-D-quinovosamine dehydrogenase: VSX76_05760. Alternatively: UDP-2-acetamido-4-dehydro-2,6-dideoxyglucose + NADH + H+ <=> UDP-2-acetamido-2,6-dideoxy-alpha-D-glucose + NAD+ (R12760, EC 1.1.1.426). Catalysed by UDP-N-acetyl-alpha-D-quinovosamine dehydrogenase: VSX76_05760.

[GDP-L-Fuc biosynthesis, GDP-Man => GDP-L-Fuc (module M01016, complete in this genome)]
1. GDP-mannose => GDP-4-dehydro-6-deoxy-D-mannose. GDP-mannose <=> GDP-4-dehydro-6-deoxy-D-mannose + H2O (R00888, EC 4.2.1.47). Catalysed by GDPmannose 4,6-dehydratase: gmd (VSX76_05685).
2. GDP-4-dehydro-6-deoxy-D-mannose => GDP-L-fucose. GDP-L-fucose + NADP+ <=> GDP-4-dehydro-6-deoxy-D-mannose + NADPH + H+ (R05692, EC 1.1.1.271). Catalysed by GDP-L-fucose synthase: VSX76_05690.

[CDP-Abe biosynthesis, Glc-1P => CDP-Abe (module M01030, partly present)]
1. D-Glucose 1-phosphate <=> CDP-glucose. CTP + D-Glucose 1-phosphate <=> Diphosphate + CDP-glucose (R00956, EC 2.7.7.33). Catalysed by glucose-1-phosphate cytidylyltransferase: rfbF (VSX76_04475).
2. CDP-glucose => CDP-4-dehydro-6-deoxy-D-glucose. CDP-glucose <=> CDP-4-dehydro-6-deoxy-D-glucose + H2O (R02426, EC 4.2.1.45). Catalysed by CDP-glucose 4,6-dehydratase: rfbG (VSX76_04480).
3. CDP-4-dehydro-6-deoxy-D-glucose => CDP-4-dehydro-3,6-dideoxy-D-glucose. CDP-4-dehydro-3,6-dideoxy-D-glucose + NAD+ + H2O <=> CDP-4-dehydro-6-deoxy-D-glucose + NADH + H+ (R03391, EC 1.17.1.1). Catalysed by CDP-4-dehydro-6-deoxyglucose reductase, E1: rfbH (VSX76_04485). Alternatively: CDP-4-dehydro-3,6-dideoxy-D-glucose + NADP+ + H2O <=> CDP-4-dehydro-6-deoxy-D-glucose + NADPH + H+ (R03392, EC 1.17.1.1). Catalysed by CDP-4-dehydro-6-deoxyglucose reductase, E1: rfbH.
4. CDP-4-dehydro-3,6-dideoxy-D-glucose => CDP-abequose. Reaction R08711. No gene is listed for this step.

[GDP-DDmanHep biosynthesis, sedoheptulose-7P => GDP-DDmanHep (module M01028, partly present)]
1. Sedoheptulose 7-phosphate <=> D-glycero-alpha-D-manno-Heptose 7-phosphate (R09769, EC 5.3.1.28). Catalysed by D-sedoheptulose 7-phosphate isomerase: VSX76_04150.
2. D-glycero-alpha-D-manno-Heptose 7-phosphate => D-glycero-alpha-D-manno-Heptose 1,7-bisphosphate. Reaction R09770. No gene is listed for this step.
3. D-glycero-alpha-D-manno-Heptose 1,7-bisphosphate => D-glycero-alpha-D-manno-Heptose 1-phosphate. D-glycero-alpha-D-manno-Heptose 1,7-bisphosphate + H2O <=> D-glycero-alpha-D-manno-Heptose 1-phosphate + Orthophosphate (R09771, EC 3.1.3.83). Catalysed by D-glycero-D-manno-heptose 1,7-bisphosphate phosphatase: gmhB.
4. D-glycero-alpha-D-manno-Heptose 1-phosphate => GDP-D-glycero-alpha-D-manno-heptose. Reaction R09772. No gene is listed for this step.

[Further reactions]
UDP-glucose => UDP-glucuronate. UDP-glucose + H2O + 2 NAD+ <=> UDP-glucuronate + 2 NADH + 2 H+ (R00286, EC 1.1.1.22). Catalysed by UDPglucose 6-dehydrogenase: VSX76_05680.
D-Mannose 1-phosphate <=> GDP-mannose. GTP + D-Mannose 1-phosphate <=> Diphosphate + GDP-mannose (R00885, EC 2.7.7.13). Catalysed by mannose-1-phosphate guanylyltransferase / mannose-6-phosphate isomerase: VSX76_13220.
D-Glucose 1-phosphate <=> UDP-glucose. UTP + D-Glucose 1-phosphate <=> Diphosphate + UDP-glucose (R00289, EC 2.7.7.9). Catalysed by UTP--glucose-1-phosphate uridylyltransferase: galU (VSX76_06995).
N-Acetyl-alpha-D-glucosamine 1-phosphate => UDP-N-acetyl-alpha-D-glucosamine. UTP + N-Acetyl-alpha-D-glucosamine 1-phosphate <=> Diphosphate + UDP-N-acetyl-alpha-D-glucosamine (R00416, EC 2.7.7.23). Catalysed by bifunctional UDP-N-acetylglucosamine pyrophosphorylase / glucosamine-1-phosphate N-acetyltransferase: glmU (VSX76_02350).

[Modules complete in this genome]
CMP-KDO biosynthesis, ribulose-5P => CMP-KDO (M00063)
ADP-LDmanHep biosynthesis, sedoheptulose-7P => ADP-LDmanHep (M00064)
dTDP-L-Rha biosynthesis, Glc-1P => dTDP-L-Rha (M00793)
GDP-L-Fuc biosynthesis, GDP-Man => GDP-L-Fuc (M01016)
UDP-QuiNAc biosynthesis, UDP-GlcNAc => UDP-QuiNAc (M01009)
